cis-zeatin biosynthesis

Organism: Zea mays CML52
Source: MaizeGDB_E2P2_CML52 E2P2 pathway table (computationally predicted pathway/genome database)

Reactions in order:
1. prenyl diphosphate + an adenosine37 in tRNA => N6-(3-methylbut-2-en-1-yl)-adenosine37 in tRNA + diphosphate (EC 2.5.1.75; RXN0-6274)
   enzyme: tRNA dimethylallyltransferase, encoded by Zm00019ab133250, Zm00019ab261550
2. N6-(3-methylbut-2-en-1-yl)-adenosine37 in tRNA + dioxygen + a reduced two electron carrier => cis-hydroxy-prenyl-tRNA + H2O + an oxidized electron carrier (RXN-4544)
   no enzyme is linked to this step in the database
3. cis-hydroxy-prenyl-tRNA => cis-zeatin riboside monophosphate (RXN-4545)
   no enzyme is linked to this step in the database
4. cis-zeatin riboside monophosphate + H2O => cis-zeatin riboside + phosphate (RXN-4542)
   no enzyme is linked to this step in the database
5. cis-zeatin riboside + H2O => D-ribofuranose + cis-zeatin (RXN-4541)
   no enzyme is linked to this step in the database

Genes (2): Zm00019ab133250, Zm00019ab261550

Identifier: PWY-2781
Synonyms: cis-cytokinins biosynthesis; tRNA-dependent cytokinin biosynthesis
Pathway class: Cytokinin Biosynthesis
Linked pathways: cis-zeatin -> cytokinin-O-glucosides biosynthesis; prenyl diphosphate -> mevalonate pathway I
Evidence in the reference record: experimental
References: PMID 14726522, 11999372

Summary (from the reference record of this pathway):
General Information: cytokinins have profound physiological roles in plants, e.g. promotion of cell division, release of lateral buds from apical dominance, and delay of senescence. The biological activity of cytokinins have long been studied. However, the uncertainty persists as to how different classes of cytokinins play different roles in plant development. The main form of cytokinin in plant cytoplasmic prenylated-tRNAs is cis-zeatin. Although cis-zeatins can sometimes be found in plants in the tRNA-free form [PMID 12228609], and even be the predominant form of cytokinins in the species Cicer arietinum [PMID 9701607], the physiological relevance of cis-hydroxylated cytokinins remains unclear. Indeed, in plants, it has been shown that cis-cytokinins have only low activity. The most biologically-relevant cytokinins have a trans-hydroxylated N6 side-chain. With the uncovered existence of a zeatin cis-trans isomerase [PMID 12231873] came the postulate that cis-type cytokinins could contribute to the synthesis of trans-type cytokinins. This possibility is however thought to be improbable [PMID 14726522]. In Arabidopsis thaliana the trans-type cytokinins are synthesized in plastids from DMAPP precursors originating from the plastidic methylerythritol (MEP) pathway (see trans-zeatin biosynthesis), conversely the cis-type cytokinins are synthesized through prenylation of tRNA molecules in the cytosol using DMAPP precursors originating from the cytosolic mevalonate (MVA) pathway. Key Notes on the Enzymes: so far only one enzyme has been characterized for the tRNA-dependent cytokinin biosynthesis in Arabidopsis. The tRNA isopentenyltransferase activity of the enzyme encoded by IPT2 was demonstrated by heterologous expression of the gene in yeast [PMID 11999372]. To date no enzyme able to catalyze the stereo-specific hydroxylation of the isoprene side chain has been found and it is not known whether this hydroxylation step occurs after pentenylation of the tRNA adenine using DMAPP as a substrate or whether an hydroxylated analogue of DMAPP could give cis-zeatin-tRNA directly [PMID 11999372].
